Organism: Selaginella moellendorffii
Source: MapMan bin assignment (PLAZA 5.0)

Genes assigned to this bin (3):
- SMO334G0068
- SMO364G0501
- SMO116G0404

MapMan bin: Protein modification > phosphorylation > CAMK protein kinase superfamily > SNF1-related protein kinase (SnRK2)
Identifier: 18.4.5.2
Parent bin: Protein modification > phosphorylation > CAMK protein kinase superfamily
